Organism: Flavobacterium branchiophilum FL-15. Proteins placed by automatic annotation (unreviewed entries).

Sub-pathway: AMP from ADP
Step 1 of 1: adenylate kinase (EC 2.7.4.3). Genes: adk (FBFL15_0992, G2Z7I2)
  AMP + ATP = 2 ADP [RHEA:12973]

Pathway: AMP biosynthesis via salvage pathway (purine metabolism) in Flavobacterium branchiophilum FL-15.
